# Amino acid metabolism > aspartate group amino acid biosynthesis > aspartate-derived amino acids > lysine > diaminopimelate epimerase

Organism: Arabidopsis thaliana
Source: MapMan bin assignment (MapMan store resource 532)

Genes assigned to this bin (1):
- AT3G53580 (diaminopimelate epimerase family protein)

Identifier: 4.2.2.3.4
Parent bin: Amino acid metabolism > aspartate group amino acid biosynthesis > aspartate-derived amino acids > lysine
